FAD biosynthesis in Spirochaeta lutea

Class: Cofactor biosynthesis. Proteins placed by automatic annotation (unreviewed entries).

Sub-pathway: FAD from FMN
Step 1 of 1: FAD synthase (EC 2.7.7.2). Genes: DC28_02015 (A0A098R2S8)
  FMN + ATP + H(+) = FAD + diphosphate [RHEA:17237]
